Organism: Marchantia polymorpha
Source: MapMan bin assignment (PLAZA 5.0)

Genes assigned to this bin (1):
- Mapoly0029s0145

MapMan bin: RNA biosynthesis > transcriptional regulation > Homeobox  transcription factor superfamily > transcription factor (PINTOX)
Identifier: 15.5.3.10
Parent bin: RNA biosynthesis > transcriptional regulation > Homeobox  transcription factor superfamily
